O-Antigen nucleotide sugar biosynthesis - Paracoccus homiensis
KEGG pathway phoi00541
Organism: Paracoccus homiensis (Prokaryotes > Bacteria > Alphaproteobacteria > Paracoccus)
Derived from the reference map by orthology, which does not show that the pathway is active here.
Only part of this genome's gene assignments is listed here.
Class: Metabolism > Glycan biosynthesis and metabolism

dTDP-L-Rha biosynthesis, Glc-1P => dTDP-L-Rha (module M00793, complete in this genome):
(1) D-Glucose 1-phosphate => dTDP-glucose. Reaction R02328.
(2) dTDP-glucose => dTDP-4-oxo-6-deoxy-D-glucose. dTDP-glucose <=> dTDP-4-oxo-6-deoxy-D-glucose + H2O (R06513, EC 4.2.1.46). Catalysed by dTDP-glucose 4,6-dehydratase: rfbB (ACLISE_00730).
(3) dTDP-4-oxo-6-deoxy-D-glucose => dTDP-4-dehydro-beta-L-rhamnose. Reaction R06514.
(4) dTDP-4-dehydro-beta-L-rhamnose => dTDP-L-rhamnose. dTDP-L-rhamnose + NADP+ <=> dTDP-4-dehydro-beta-L-rhamnose + NADPH + H+ (R02777, EC 1.1.1.133). Catalysed by dTDP-4-dehydrorhamnose reductase: rfbD (ACLISE_00735).

Further reactions:
* D-Arabinose 5-phosphate => 3-Deoxy-D-manno-octulosonate 8-phosphate. 3-Deoxy-D-manno-octulosonate 8-phosphate + Orthophosphate <=> Phosphoenolpyruvate + D-Arabinose 5-phosphate + H2O (R03254, EC 2.5.1.55). Catalysed by 2-dehydro-3-deoxyphosphooctonate aldolase (KDO 8-P synthase): kdsA (ACLISE_07890).
* GDP-mannose => GDP-4-dehydro-6-deoxy-D-mannose. GDP-mannose <=> GDP-4-dehydro-6-deoxy-D-mannose + H2O (R00888, EC 4.2.1.47). Catalysed by GDPmannose 4,6-dehydratase: gmd (ACLISE_13950).
* N-Acetyl-alpha-D-glucosamine 1-phosphate => UDP-N-acetyl-alpha-D-glucosamine. UTP + N-Acetyl-alpha-D-glucosamine 1-phosphate <=> Diphosphate + UDP-N-acetyl-alpha-D-glucosamine (R00416, EC 2.7.7.23). Catalysed by bifunctional UDP-N-acetylglucosamine pyrophosphorylase / glucosamine-1-phosphate N-acetyltransferase: glmU (ACLISE_08560).

Modules complete in this genome:
* dTDP-L-Rha biosynthesis, Glc-1P => dTDP-L-Rha (M00793)
* GDP-L-Col biosynthesis, GDP-Man => GDP-L-Col (M01017)
